# Vancomycin resistance - Treponema pallidum subsp. pallidum Nichols
KEGG pathway tpa01502
Organism: Treponema pallidum subsp. pallidum Nichols (Prokaryotes > Bacteria > Spirochaetota > Treponema)
Derived from the reference map by orthology, which does not show that the pathway is active here.
Class: Human Diseases > Drug resistance: antimicrobial

[Genes]
* TP_0670: D-alanine--D-alanine ligase (ddlA) [K01921; EC 6.3.2.4]
* TP_0681: alanine racemase (alr) [K01775; EC 5.1.1.1]
* TP_0386: UDP-N-acetylmuramoylalanyl-D-glutamyl-2,6-diaminopimelate--D-alanyl-D-alanine ligase (murF) [K01929; EC 6.3.2.10]
* TP_0345: phospho-N-acetylmuramoyl-pentapeptide-transferase (mraY) [K01000; EC 2.7.8.13]
* TP_0523: UDP-N-glucosamine--N-acetylmuramyl-(pentapeptide) pyrophosphoryl-undecaprenol N-acetylglucosamine transferase (murG) [K02563; EC 2.4.1.227]
* TP_0221: D,D-carboxypeptidase, putative [K07260; EC 3.4.17.14]
